Protein lipoylation via endogenous pathway in Allochromatium warmingii

Class: Protein modification. Proteins placed by automatic annotation (unreviewed entries).

Sub-pathway: protein N(6)-(lipoyl)lysine from octanoyl-[acyl-carrier-protein]
Step 1 of 2: lipoyl(octanoyl) transferase (EC 2.3.1.181). Genes: lipB (SAMN05421644_10321, A0A1H3BGG4)
  octanoyl-[ACP] + L-lysyl-[protein] = N(6)-octanoyl-L-lysyl-[protein] + holo-[ACP] + H(+) [RHEA:17665]
Step 2 of 2: lipoyl synthase (EC 2.8.1.8). Genes: lipA (SAMN05421644_10597, A0A1H3CC85)
  [[Fe-S] cluster scaffold protein carrying a second [4Fe-4S](2+) cluster] + N(6)-octanoyl-L-lysyl-[protein] + 2 oxidized [2Fe-2S]-[ferredoxin] + 2 S-adenosyl-L-methionine + 4 H(+) = [[Fe-S] cluster scaffold protein] + N(6)-[(R)-dihydrolipoyl]-L-lysyl-[protein] + 4 Fe(3+) + 2 hydrogen sulfide + 2 5'-deoxyadenosine + 2 L-methionine + 2 reduced [2Fe-2S]-[ferredoxin] [RHEA:16585]
